Acetyl-CoA biosynthesis in Longimicrobium terrae

Class: Metabolic intermediate biosynthesis. Proteins placed by automatic annotation (unreviewed entries).

Sub-pathway: acetyl-CoA from acetate
Step 1 of 2: acetate kinase (EC 2.7.2.1). Genes: ackA (HNQ61_003815, A0A841H2E9)
  acetate + ATP = acetyl phosphate + ADP [RHEA:11352]
